Streptomycin biosynthesis - Aureispira anguillae
KEGG pathway aup00521
Organism: Aureispira anguillae (Prokaryotes > Bacteria > Bacteroidota > Aureispira)
Genes are placed on KEGG's reference pathway by orthology. The organism may not use every step.
Class: Metabolism > Biosynthesis of other secondary metabolites

Streptomycin is an aminocyclitol-aminoglycoside antibiotic produced by Streptomyces griseus. Streptomycin consists of aminocyclitol (streptidine), 6-deoxyhexose (streptose), and N-methyl-L-glucosamine moieties, which are formed by independent biosynthetic pathways. All of the moieties are derived from D-glucose. The streptidine moiety is synthesized via myo-inositol, which is then oxidized at C-1 and transaminated to give scyllo-inosamine. After phosphorylation, the compound is transamidinated by arginine. The same procedure is repeated at the C-3 position. The streptose moiety is made from D-glucose via a dTDP-glucose pathway. The exact biosynthetic route for the N-methyl-L-glucosamine moiety is unknown, though the biosynthetic gene cluster have been proposed.

## dTDP-L-Rha biosynthesis, Glc-1P => dTDP-L-Rha (module M00793, complete in this genome)
1) D-Glucose 1-phosphate => dTDP-glucose. dTTP + D-Glucose 1-phosphate <=> Diphosphate + dTDP-glucose (R02328, EC 2.7.7.24). Catalysed by glucose-1-phosphate thymidylyltransferase: AsAng_0044740, AsAng_0055720, AsAng_0062280.
2) dTDP-glucose => dTDP-4-oxo-6-deoxy-D-glucose. dTDP-glucose <=> dTDP-4-oxo-6-deoxy-D-glucose + H2O (R06513, EC 4.2.1.46). Catalysed by dTDP-glucose 4,6-dehydratase: AsAng_0026250, AsAng_0026260.
3) dTDP-4-oxo-6-deoxy-D-glucose <=> dTDP-4-dehydro-beta-L-rhamnose (R06514, EC 5.1.3.13). Catalysed by dTDP-4-dehydrorhamnose 3,5-epimerase: AsAng_0032800.
4) dTDP-4-dehydro-beta-L-rhamnose => dTDP-L-rhamnose. dTDP-L-rhamnose + NADP+ <=> dTDP-4-dehydro-beta-L-rhamnose + NADPH + H+ (R02777, EC 1.1.1.133). Catalysed by dTDP-4-dehydrorhamnose reductase: AsAng_0032810.

## Further reactions
- 1D-myo-Inositol 3-phosphate => myo-Inositol. 1D-myo-Inositol 3-phosphate + H2O <=> myo-Inositol + Orthophosphate (R01187, EC 3.1.3.25). Catalysed by myo-inositol-1(or 4)-monophosphatase: AsAng_0059440.
- D-Glucose => D-Glucose 6-phosphate. ATP + D-Glucose <=> ADP + D-Glucose 6-phosphate (R00299, EC 2.7.1.2). Catalysed by glucokinase: AsAng_0024140.

## Compounds on the reference map, across all species
D-Glucose; D-Glucose 6-phosphate; D-Glucose 1-phosphate; myo-Inositol; Streptomycin; dTDP-4-dehydro-beta-L-rhamnose; 2,4,6/3,5-Pentahydroxycyclohexanone; dTDP-glucose; Streptidine 6-phosphate; Streptomycin 6-phosphate; 1-Amino-1-deoxy-scyllo-inositol; Dihydrostreptomycin 6-phosphate; 1-Amino-1-deoxy-scyllo-inositol 4-phosphate; 1-Guanidino-1-deoxy-scyllo-inositol 4-phosphate; 1D-1-Guanidino-3-amino-1,3-dideoxy-scyllo-inositol; dTDP-L-rhamnose; dTDP-L-dihydrostreptose; 1D-myo-Inositol 3-phosphate; 1-Guanidino-1-deoxy-scyllo-inositol; 1D-1-Guanidino-1-deoxy-3-dehydro-scyllo-inositol; O-(1->4)-alpha-L-Dihydrostreptosyl-streptidine 6-phosphate; NDP-N-methyl-L-glucosamine; N1-Amidinostreptamine 6-phosphate; dTDP-4-oxo-6-deoxy-D-glucose

## Modules complete in this genome
- dTDP-L-Rha biosynthesis, Glc-1P => dTDP-L-Rha (M00793)

## Related pathways
- Polyketide sugar unit biosynthesis
